Organism: Vanilla planifolia
Source: MapMan bin assignment (PLAZA 5.0)

Genes assigned to this bin (1):
- HPP92_021197

MapMan bin: Cellular respiration > oxidative phosphorylation > NADH dehydrogenase complex > non-core modules > alpha subcomplex > component NDUFA6
Identifier: 2.4.1.4.1.5
Parent bin: Cellular respiration > oxidative phosphorylation > NADH dehydrogenase complex > non-core modules > alpha subcomplex
